Pathway: Glyoxylate and dicarboxylate metabolism - Allobrachymonas wangyanguii
KEGG pathway bwn00630
Organism: Allobrachymonas wangyanguii (Prokaryotes > Bacteria > Betaproteobacteria > Allobrachymonas)
Derived from the reference map by orthology, which does not show that the pathway is active here.
Only part of this genome's gene assignments is listed here.
Class: Metabolism > Carbohydrate metabolism

Glyoxylate cycle (module M00012, complete in this genome):
1. Acetyl-CoA + Oxaloacetate <=> Citrate. Reaction R00351.
2. Citrate <=> cis-Aconitate. Citrate <=> cis-Aconitate + H2O (R01325, EC 4.2.1.3). Catalysed by aconitate hydratase 2 / 2-methylisocitrate dehydratase: acnB (ACI3EV_09355).
3. cis-Aconitate <=> Isocitrate. Isocitrate <=> cis-Aconitate + H2O (R01900, EC 4.2.1.3). Catalysed by aconitate hydratase 2 / 2-methylisocitrate dehydratase: acnB.
4. Isocitrate => Glyoxylate. Isocitrate <=> Succinate + Glyoxylate (R00479, EC 4.1.3.1). Catalysed by isocitrate/methylisocitrate lyase: aceA (ACI3EV_05855).
5. Acetyl-CoA + Glyoxylate => (S)-Malate. Reaction R00472 or R00473 then R10612.
6. (S)-Malate <=> Oxaloacetate. Reaction R00342.

Further reactions:
- Acetyl-CoA => Acetoacetyl-CoA. 2 Acetyl-CoA <=> CoA + Acetoacetyl-CoA (R00238, EC 2.3.1.9). Catalysed by acetyl-CoA C-acetyltransferase: bktB (ACI3EV_08395).
- (R)-Methylmalonyl-CoA <=> Succinyl-CoA (R00833, EC 5.4.99.2). Catalysed by methylmalonyl-CoA mutase: scpA (ACI3EV_07485).
- Glycine => L-Serine. 5,10-Methylenetetrahydrofolate + Glycine + H2O <=> Tetrahydrofolate + L-Serine (R00945, EC 2.1.2.1). Catalysed by glycine hydroxymethyltransferase: glyA (ACI3EV_07910).
- Glycine => Ammonia. Glycine + Tetrahydrofolate + NAD+ <=> 5,10-Methylenetetrahydrofolate + Ammonia + CO2 + NADH + H+ (R01221, EC 1.4.1.27). Catalysed by glycine cleavage system P protein (glycine dehydrogenase): gcvP (ACI3EV_10430); dihydrolipoyl dehydrogenase: lpdA (ACI3EV_06410), lpdA (ACI3EV_06445); glycine cleavage system T protein (aminomethyltransferase): gcvT (ACI3EV_10420).
- Formate <=> CO2. Formate + NAD+ <=> H+ + CO2 + NADH (R00519, EC 1.17.1.9). Catalysed by formate dehydrogenase major subunit: fdnG (ACI3EV_08035); formate dehydrogenase iron-sulfur subunit: fdxH (ACI3EV_08030); formate dehydrogenase subunit gamma: ACI3EV_08025.
- Acetate => Acetyl-CoA. ATP + Acetate + CoA <=> AMP + Diphosphate + Acetyl-CoA (R00235, EC 6.2.1.1). Catalysed by acetyl-CoA synthetase: acs (ACI3EV_06260).
- N-Formylderivatives => Formate. 10-Formyltetrahydrofolate + H2O <=> Formate + Tetrahydrofolate (R00944, EC 3.5.1.10). Catalysed by formyltetrahydrofolate deformylase: purU (ACI3EV_11365).
- meso-Tartaric acid <=> 2-Hydroxy-3-oxosuccinate. meso-Tartaric acid + NAD+ <=> 2-Hydroxy-3-oxosuccinate + NADH + H+ (R02545, EC 1.1.1.93). Catalysed by tartrate dehydrogenase/decarboxylase / D-malate dehydrogenase: ACI3EV_05355.
- (R,R)-Tartaric acid <=> 2-Hydroxy-3-oxosuccinate. (R,R)-Tartaric acid + NAD+ <=> 2-Hydroxy-3-oxosuccinate + NADH + H+ (R06180, EC 1.1.1.93). Catalysed by tartrate dehydrogenase/decarboxylase / D-malate dehydrogenase: ACI3EV_05355.

Modules complete in this genome:
- Glyoxylate cycle (M00012)
- Glycine cleavage system (M00621)
